FAD biosynthesis in Mycetocola lacteus

Class: Cofactor biosynthesis. Proteins placed by automatic annotation (unreviewed entries).

Sub-pathway: FAD from FMN
Step 1 of 1: FAD synthase (EC 2.7.7.2); riboflavin kinase (EC 2.7.1.26). Genes: D9V34_08200 (A0A3L7ARS6)
  FMN + ATP + H(+) = FAD + diphosphate [RHEA:17237]
  riboflavin + ATP = FMN + ADP + H(+) [RHEA:14357]
